16bestgem Saccharina latissima FEMALE: L-Ndelta-acetylornithine biosynthesis
Organism: Saccharina latissima
6 reactions and 13 genes.

1. L-Arginine amidinohydrolase (ARGINASE-RXN)
   H2O + L-arginine <-> urea + L-ornithine  (cytosol)
   Genes: (S_latissima_F_contig570_13482_1) or (S_latissima_F_contig1382_2837_1) or (S_latissima_F_contig297_9140_1 and S_latissima_F_contig1894_5460_1) or (S_latissima_F_contig131_2360_1) or (S_latissima_F_contig20_5980_1) or (S_latissima_F_contig1327_2467_1) or (S_latissima_F_contig103_263_1)

2. Ornithine--oxo-glutarate aminotransferase (ORNITHINE-GLU-AMINOTRANSFERASE-RXN)
   L-ornithine + 2-oxoglutarate <-> L-glutamate + L-glutamate-5-semialdehyde  (cytosol)
   Genes: (S_latissima_F_contig441_11806_1) or (S_latissima_F_contig1162_1298_1)

3. ATP:L-glutamate 5-phosphotransferase (GLUTKIN-RXN)
   L-glutamate + ATP -> γ-L-glutamyl 5-phosphate + ADP  (cytosol)
   Genes: (S_latissima_F_contig2714_8478_1) or (S_latissima_F_contig1734_4774_1)

4. L-Glutamate-5-semialdehyde:NADP+ 5-oxidoreductase (phosphorylationg) (GLUTSEMIALDEHYDROG-RXN)
   γ-L-glutamyl 5-phosphate + NADPH + H+ -> L-glutamate-5-semialdehyde + phosphate + NADP+  (cytosol)
   Genes: S_latissima_F_contig2714_8478_1

5. L-glutamate 5-semialdehyde dehydratase (spontaneous) (SPONTPRO-RXN)
   H+ + H2O + (S)-1-pyrroline-5-carboxylate <-> L-glutamate-5-semialdehyde  (cytosol)

6. RXN-14903
   an electron-transfer quinone + L-proline -> an electron-transfer quinol + H+ + (S)-1-pyrroline-5-carboxylate  (cytosol)
   Genes: S_latissima_F_contig27_8425_1